# Photosynthesis > calvin cycle > ribulose-1,5-bisphosphat carboxylase/oxygenase (RuBisCo) activity > RuBisCo assembly > assembly factor (RbcX)

Organism: Avicennia marina
Source: MapMan bin assignment (PLAZA 5.0)

Genes assigned to this bin (4):
MSTRG.21378, MSTRG.18426, MSTRG.17029, MSTRG.28066

Identifier: 1.2.1.2.4
Parent bin: Photosynthesis > calvin cycle > ribulose-1,5-bisphosphat carboxylase/oxygenase (RuBisCo) activity > RuBisCo assembly
